UMP biosynthesis via de novo pathway in Cladophialophora carrionii

Class: Pyrimidine metabolism. Proteins placed by automatic annotation (unreviewed entries).

Sub-pathway: (S)-dihydroorotate from bicarbonate
Step 2 of 3: aspartate carbamoyltransferase (EC 2.1.3.2); carbamoyl-phosphate synthase (glutamine-hydrolyzing) (EC 6.3.5.5); carbamoyl-phosphate synthase (ammonia) (EC 6.3.4.16). Genes: CLCR_05385 (A0A1C1C9B4)
  carbamoyl phosphate + L-aspartate = N-carbamoyl-L-aspartate + phosphate + H(+) [RHEA:20013]
  hydrogencarbonate + L-glutamine + 2 ATP + H2O = carbamoyl phosphate + L-glutamate + 2 ADP + phosphate + 2 H(+) [RHEA:18633]
  hydrogencarbonate + NH4(+) + 2 ATP = carbamoyl phosphate + 2 ADP + phosphate + 2 H(+) [RHEA:18029]

Sub-pathway: orotate from (S)-dihydroorotate (quinone route)
Step 1 of 1: dihydroorotate dehydrogenase (quinone) (EC 1.3.5.2). Genes: URA9 (CLCR_08214, A0A1C1CSA1)
  (S)-dihydroorotate + a quinone = orotate + a quinol [RHEA:30187]

Sub-pathway: UMP from orotate
Step 1 of 2: orotate phosphoribosyltransferase (EC 2.4.2.10). Genes: URA5 (CLCR_09042, A0A1C1CR36)
  orotidine 5'-phosphate + diphosphate = orotate + 5-phospho-alpha-D-ribose 1-diphosphate [RHEA:10380]
Step 2 of 2: orotidine-5'-phosphate decarboxylase (EC 4.1.1.23). Genes: PYR1 (CLCR_05019, A0A1C1CLI0)
  orotidine 5'-phosphate + H(+) = UMP + CO2 [RHEA:11596]

Not placed at a step:
Other members. Genes: CLCR_00699 (A0A1C1C6J5), CLCR_00711 (A0A1C1C6K3)
